# Tmem183
Organism: Mus musculus (translated from human by orthology)
Identifier: Q9JJB9
Protein name: Transmembrane protein 183

Regulation collected from pathway and interaction resources:
1. Esr1 (Estrogen receptor) regulates transcription of Tmem183 [HTRIdb; PMID 18414489]
2. Tp73 (Tumor protein p73) regulates transcription of Tmem183 [HTRIdb; PMID 21245298]
3. Binding partners, no direction known: Ifit3 [HINT, HuRI, IntAct; PMID 30833792, 25416956, 32296183]; Ifit3b [HINT, HuRI, IntAct; PMID 30833792, 25416956, 32296183]